Enzyme: Lrrk1
Organism: Mus musculus (translated from human by orthology)
Modification: phosphorylation
Protein name: Leucine-rich repeat serine/threonine-protein kinase 1

Substrates and sites (the sources may list a subunit or partner of the modifying enzyme):
Clip1: Thr190 [PhosphoSite]; Ser1187 [PhosphoSite]; Ser1189 [PhosphoSite]; Ser1317 [PhosphoSite]; Thr1383 [PhosphoSite]
Rab7a: Ser72 [PhosphoSite, REACH, SIGNOR, Sparser; PMID 32017888, 32969543, 33459343]